A KEGG organism pathway
Organism: Marixanthomonas sp. SCSIO 43207 (Prokaryotes > Bacteria > Bacteroidota > Marixanthomonas)
The steps and any description are KEGG's general ones. This genome's genes are matched to them by orthology.

Reactions:
- UDP-alpha-D-galactose <=> UDP-glucose. UDP-glucose <=> UDP-alpha-D-galactose (R00291, EC 5.1.3.2). Catalysed by UDP-glucose 4-epimerase: galE (INR76_02160).
- D-Tagatose 6-phosphate <=> D-Tagatose 1,6-bisphosphate. D-Tagatose 6-phosphate + ATP <=> D-Tagatose 1,6-bisphosphate + ADP (R03236, EC 2.7.1.11). Catalysed by 6-phosphofructokinase 1: pfkA (INR76_10100).
- D-Tagatose 6-phosphate <=> D-Tagatose 1,6-bisphosphate. CTP + D-Tagatose 6-phosphate <=> CDP + D-Tagatose 1,6-bisphosphate (R03237, EC 2.7.1.11). Catalysed by 6-phosphofructokinase 1: pfkA.
- D-Tagatose 6-phosphate <=> D-Tagatose 1,6-bisphosphate. UTP + D-Tagatose 6-phosphate <=> UDP + D-Tagatose 1,6-bisphosphate (R03238, EC 2.7.1.11). Catalysed by 6-phosphofructokinase 1: pfkA.
- D-Tagatose 6-phosphate <=> D-Tagatose 1,6-bisphosphate. ITP + D-Tagatose 6-phosphate <=> IDP + D-Tagatose 1,6-bisphosphate (R03239, EC 2.7.1.11). Catalysed by 6-phosphofructokinase 1: pfkA.

This pathway is Galactose metabolism - Marixanthomonas sp. SCSIO 43207.
KEGG pathway marx00052
Class: Metabolism > Carbohydrate metabolism
